Molybdopterin biosynthesis in Sphaeramia orbicularis

Class: Cofactor biosynthesis. Proteins placed by automatic annotation (unreviewed entries).

Member: molybdopterin synthase (EC 2.8.1.12). Genes: LOC115416139 (A0A673ALT7)
  2 [molybdopterin-synthase sulfur-carrier protein]-C-terminal-Gly-aminoethanethioate + cyclic pyranopterin phosphate + H2O = molybdopterin + 2 [molybdopterin-synthase sulfur-carrier protein]-C-terminal Gly-Gly + 2 H(+) [RHEA:26333]
Member: molybdopterin molybdotransferase (EC 2.10.1.1); molybdopterin adenylyltransferase (EC 2.7.7.75). Genes: gphnb (A0A673B356), gphna (A0A673CNM6)
  adenylyl-molybdopterin + molybdate = Mo-molybdopterin + AMP + H(+) [RHEA:35047]
  molybdopterin + ATP + H(+) = adenylyl-molybdopterin + diphosphate [RHEA:31331]
Member: molybdopterin-synthase adenylyltransferase (EC 2.7.7.80); molybdopterin synthase sulfurtransferase (EC 2.8.1.11). Genes: mocs3 (A0A673B2Y7)
  [molybdopterin-synthase sulfur-carrier protein]-C-terminal Gly-Gly + ATP + H(+) = [molybdopterin-synthase sulfur-carrier protein]-C-terminal Gly-Gly-AMP + diphosphate [RHEA:43616]
  [molybdopterin-synthase sulfur-carrier protein]-C-terminal Gly-Gly-AMP + S-sulfanyl-L-cysteinyl-[cysteine desulfurase] + AH2 = [molybdopterin-synthase sulfur-carrier protein]-C-terminal-Gly-aminoethanethioate + L-cysteinyl-[cysteine desulfurase] + A + AMP + 2 H(+) [RHEA:48612]
Member: GTP 3',8-cyclase (EC 4.1.99.22). Genes: mocs1 (A0A673CBH4)
  GTP + AH2 + S-adenosyl-L-methionine = (8S)-3',8-cyclo-7,8-dihydroguanosine 5'-triphosphate + 5'-deoxyadenosine + L-methionine + A + H(+) [RHEA:49576]
Member: cyclic pyranopterin monophosphate synthase (EC 4.6.1.17); GTP 3',8-cyclase (EC 4.1.99.22). Genes: mocs1 (A0A673CFK8)
  (8S)-3',8-cyclo-7,8-dihydroguanosine 5'-triphosphate = cyclic pyranopterin phosphate + diphosphate [RHEA:49580]
  GTP + AH2 + S-adenosyl-L-methionine = (8S)-3',8-cyclo-7,8-dihydroguanosine 5'-triphosphate + 5'-deoxyadenosine + L-methionine + A + H(+) [RHEA:49576]
Other members. Genes: MOCS2 (A0A673AMR5), gphnb (A0A673B4T2)
